Gut microbiome atlas model msp_0346: Thiamine metabolism
Organism: Lachnoclostridium sp. SNUG30386 / [Clostridium] sp. CAG:43 (metagenomic species pangenome msp_0346)
11 reactions.
The model file names no subsystems; reactions are grouped by the subsystem or pathway that their identifiers have in BiGG, VMH, KEGG or MetaCyc, so a group may be only a fragment of its pathway.

reaction | equation | compartment | EC | gene rule | PMID
1-Deoxy-D-xylulose-5-phosphate pyruvate-lyase (carboxylating) | Pyruvate + H+ + Glyceraldehyde3-phosphate → CO2 + 1-deoxy-D-xylulose5-phosphate | cytosol | 2.2.1.7 | - | -
L-cysteine:[ThiI] sulfurtransferase | L-Cysteine + C15811 ⇌ L-Alanine + C15812 | cytosol | 2.8.1.7 | - | -
Thiamin diphosphate phosphohydrolase | H2O + TPP → Phosphate + H+ + Thiamine phosphate | cytosol | 3.6.1.15 | - | -
thiamin phosphatase, extracellular | H2O + Thiamine phosphate → Phosphate + H+ + Thiamin | cytosol | 3.1.3.-, 3.1.3.2 | - | -
ATP:thiamin pyrophosphotransferase | ATP + Thiamin → AMP + TPP | cytosol | 2.7.6.2 | - | -
ATP:thiamin pyrophosphotransferase | ATP + TPP ⇌ ADP + Thiamin triphosphate | cytosol | 2.7.4.15, 2.7.6.2 | - | -
Thiamin hydrolase | H2O + Thiamin → H+ + Toxopyrimidine + 4-Methyl-5--2-hydroxyethyl-thiazole | cytosol | 3.5.99.2 | - | -
ATP:4-amino-5-hydroxymethyl-2-methylpyrimidine 5-phosphotransferase | ATP + Toxopyrimidine → ADP + 4-Amino-5-phosphomethyl-2-methylpyrimidine | cytosol | 2.7.1.49 | - | -
ATP:4-amino-2-methyl-5-phosphomethylpyrimidine phosphotransferase | ATP + 4-Amino-5-phosphomethyl-2-methylpyrimidine ⇌ ADP + 4-Amino-2-methyl-5-diphosphomethylpyrimidine | cytosol | 2.7.4.7 | - | -
2-Methyl-4-amino-5-hydroxymethylpyrimidine-diphosphate:4-methyl-5- | H+ + 4-Methyl-5--2-phosphoethyl-thiazole + 4-Amino-2-methyl-5-diphosphomethylpyrimidine ⇌ PPi + Thiamine phosphate | cytosol | 2.5.1.3 | - | -
ATP:4-methyl-5-(2-hydroxyethyl)-thiazole 2-phosphotransferase | ATP + 4-Methyl-5--2-hydroxyethyl-thiazole → ADP + 4-Methyl-5--2-phosphoethyl-thiazole | cytosol | 2.7.1.50 | - | -